1-deoxy-D-xylulose 5-phosphate biosynthesis in Paraburkholderia acidiphila

Class: Metabolic intermediate biosynthesis. Proteins placed by automatic annotation (unreviewed entries).

Sub-pathway: 1-deoxy-D-xylulose 5-phosphate from D-glyceraldehyde 3-phosphate and pyruvate
Step 1 of 1: 1-deoxy-D-xylulose-5-phosphate synthase (EC 2.2.1.7). Genes: dxs (FAZ97_21955, A0A7Z2G9G6)
  D-glyceraldehyde 3-phosphate + pyruvate + H(+) = 1-deoxy-D-xylulose 5-phosphate + CO2 [RHEA:12605]
